Reactions without an EC number in the metabolic network rhea_CHICK of Gallus gallus (Chicken) (part 2 of 2)

- adenosine 3',5'-bisphosphate + S-choloyl-4'-phosphopantetheine + 2 H(+) <=> choloyl-CoA + H2O [generic compartment 1]. Genes: NUDT19
- adenosine 3',5'-bisphosphate + an acyl-4'-phosphopantetheine <=> an acyl-CoA + H2O [generic compartment 1]. Genes: NUDT19
- prostaglandin A2-S-(R)-glutathione <=> glutathione + prostaglandin A2 [generic compartment 1]. Genes: GSTA3
- prostaglandin J2-S-(R)-glutathione <=> glutathione + prostaglandin J2 [generic compartment 1]. Genes: GSTA3
- 2-glyceryl-prostaglandin D2 <=> 2-glyceryl-prostaglandin H2 [generic compartment 1]. Genes: HPGDS
- (9Z)-octadecenoate + L-phenylalanine <=> N-(9Z-octadecenoyl)-L-phenylalanine + H2O [generic compartment 1]. Genes: PM20D1
- (5Z,8Z,11Z,14Z)-eicosatetraenoate + L-phenylalanine <=> N-(5Z,8Z,11Z,14Z-eicosatetraenoyl)-L-phenylalanine + H2O [generic compartment 1]. Genes: PM20D1
- (9Z)-octadecenoate + glycine <=> N-(9Z-octadecenoyl)glycine + H2O [generic compartment 1]. Genes: PM20D1
- (9Z)-octadecenoate + L-serine <=> N-(9Z-octadecenoyl)-L-serine + H2O [generic compartment 1]. Genes: PM20D1
- (9Z)-octadecenoate + L-glutamine <=> N-(9Z-octadecenoyl)-L-glutamine + H2O [generic compartment 1]. Genes: PM20D1
- L-leucine + (9Z)-octadecenoate <=> N-(9Z-octadecenoyl)-L-leucine + H2O [generic compartment 1]. Genes: PM20D1
- reduced [NADPH--hemoprotein reductase] + all-trans-retinoate + O2 <=> oxidized [NADPH--hemoprotein reductase] + all-trans-(4S)-hydroxyretinoate + H2O [generic compartment 1]. Genes: CYP26A1
- reduced [NADPH--hemoprotein reductase] + all-trans-(4S)-hydroxyretinoate + O2 <=> oxidized [NADPH--hemoprotein reductase] + all-trans-(4S,16)-dihydroxyretinoate + H2O [generic compartment 1]. Genes: CYP26A1
- N(6)-methyl-L-lysyl-[protein] + S-adenosyl-L-homocysteine <=> L-lysyl-[protein] + S-adenosyl-L-methionine [generic compartment 1]. Genes: SMYD2
- N(6),N(6),N(6)-trimethyl-L-lysyl-[protein] + 3 S-adenosyl-L-homocysteine <=> L-lysyl-[protein] + 3 S-adenosyl-L-methionine [generic compartment 1]. Genes: EEF1AKMT1 or SMYD5
- CDP-choline + 1,2-dioctanoyl-sn-glycerol <=> CMP + H(+) + 1,2-dioctanoyl-sn-glycero-3-phosphocholine [generic compartment 1]. Genes: CEPT1 or CHPT1
- CDP-choline + 1,2-didecanoyl-sn-glycerol <=> CMP + H(+) + 1,2-didecanoyl-sn-glycero-3-phosphocholine [generic compartment 1]. Genes: CEPT1
- CDP-choline + 1,2-di-(9Z-octadecenoyl)-sn-glycerol <=> CMP + 1,2-di-(9Z-octadecenoyl)-sn-glycero-3-phosphocholine + H(+) [generic compartment 1]. Genes: CEPT1
- CDP-choline + 1-hexadecanoyl-2-(9Z-octadecenoyl)-sn-glycerol <=> CMP + 1-hexadecanoyl-2-(9Z-octadecenoyl)-sn-glycero-3-phosphocholine + H(+) [generic compartment 1]. Genes: CEPT1 or CHPT1
- CMP + H(+) + 1,2-di-(9Z-octadecenoyl)-sn-glycero-3-phosphoethanolamine <=> CDP-ethanolamine + 1,2-di-(9Z-octadecenoyl)-sn-glycerol [generic compartment 1]. Genes: CEPT1
- CMP + 1-hexadecanoyl-2-(9Z-octadecenoyl)-sn-glycero-3-phosphoethanolamine + H(+) <=> CDP-ethanolamine + 1-hexadecanoyl-2-(9Z-octadecenoyl)-sn-glycerol [generic compartment 1]. Genes: CEPT1
- CDP-choline + 1-hexadecanoyl-2-(4Z,7Z,10Z,13Z,16Z,19Z-docosahexaenoyl)-sn-glycerol <=> CMP + H(+) + 1-hexadecanoyl-2-(4Z,7Z,10Z,13Z,16Z,19Z-docosahexaenoyl)-sn-glycero-3-phosphocholine [generic compartment 1]. Genes: CEPT1 or CHPT1
- CDP-choline + 1,2-di-(9Z-hexadecenoyl)-sn-glycerol <=> CMP + H(+) + 1,2-di-(9Z-hexadecenoyl)-sn-glycero-3-phosphocholine [generic compartment 1]. Genes: CEPT1
- CMP + 1,2-di-(9Z-hexadecenoyl)-sn-glycero-3-phosphoethanolamine + H(+) <=> CDP-ethanolamine + 1,2-di-(9Z-hexadecenoyl)-sn-glycerol [generic compartment 1]. Genes: CEPT1
- CDP-choline + 1-octadecanoyl-2-(5Z,8Z,11Z,14Z-eicosatetraenoyl)-sn-glycerol <=> CMP + H(+) + 1-octadecanoyl-2-(5Z,8Z,11Z,14Z-eicosatetraenoyl)-sn-glycero-3-phosphocholine [generic compartment 1]. Genes: CHPT1
- CDP-choline + 1-O-hexadecyl-2-acetyl-sn-glycerol <=> CMP + H(+) + 1-O-hexadecyl-2-acetyl-sn-glycero-3-phosphocholine [generic compartment 1]. Genes: CEPT1
- CDP-choline + 1-O-hexadecyl-2-(5Z,8Z,11Z,14Z-eicosatetraenoyl)-sn-glycerol <=> CMP + H(+) + 1-O-hexadecyl-2-(5Z,8Z,11Z,14Z)-eicosatetraenoyl-sn-glycero-3-phosphocholine [generic compartment 1]. Genes: CEPT1
- 4-O-(ADP-D-ribosyl)-L-aspartyl-[protein] + nicotinamide <=> L-aspartyl-[protein] + NAD(+) [generic compartment 1]. Genes: PARP1 or PARP3
- 11-cis-retinol <=> 13-cis-retinol [generic compartment 1]. Genes: DEGS1
- 11-cis-retinol <=> 9-cis-retinol [generic compartment 1]. Genes: DEGS1
- all-trans-18-hydroxyretinoate + oxidized [NADPH--hemoprotein reductase] + H2O <=> reduced [NADPH--hemoprotein reductase] + all-trans-retinoate + O2 [generic compartment 1]. Genes: CYP26A1
- GDP + 1,2-dihexadecanoyl-sn-glycero-3-phospho-(1D-myo-inositol-4,5-bisphosphate) + H(+) <=> GTP + 1,2-dihexadecanoyl-sn-glycero-3-phospho-(1D-myo-inositol-5-phosphate) [generic compartment 1]. Genes: PIP4K2A
- ADP + 1,2-dihexadecanoyl-sn-glycero-3-phospho-(1D-myo-inositol-4,5-bisphosphate) + H(+) <=> ATP + 1,2-dihexadecanoyl-sn-glycero-3-phospho-(1D-myo-inositol-5-phosphate) [generic compartment 1]. Genes: PIP4K2A
- 6-sulfo-alpha-D-glucosaminyl-[heparan sulfate](n) + adenosine 3',5'-bisphosphate <=> alpha-D-glucosaminyl-[heparan sulfate](n) + 3'-phosphoadenylyl sulfate [generic compartment 1]. Genes: HS6ST1 or HS6ST2
- 4-hydroxy-L-lysyl-[protein] + CO2 + succinate <=> L-lysyl-[protein] + 2-oxoglutarate + O2 [generic compartment 1]. Genes: JMJD4
- lactate + H(+) + dGTP <=> N(2)-(1-hydroxy-2-oxopropyl)-dGTP + H2O [generic compartment 1]. Genes: PARK7
- H(+) + glycolate + dGTP <=> N(2)-(1-hydroxy-2-oxoethyl)-dGTP + H2O [generic compartment 1]. Genes: PARK7
- GTP + H(+) + glycolate <=> N(2)-(1-hydroxy-2-oxoethyl)-GTP + H2O [generic compartment 1]. Genes: PARK7
- GTP + lactate + H(+) <=> N(2)-(1-hydroxy-2-oxopropyl)-GTP + H2O [generic compartment 1]. Genes: PARK7
- GDP + lactate + H(+) <=> N(2)-(1-hydroxy-2-oxopropyl)-GDP + H2O [generic compartment 1]. Genes: PARK7
- GDP + H(+) + glycolate <=> N(2)-(1-hydroxy-2-oxoethyl)-GDP + H2O [generic compartment 1]. Genes: PARK7
- GMP + lactate + H(+) <=> N(2)-(1-hydroxy-2-oxopropyl)-GMP + H2O [generic compartment 1]. Genes: PARK7
- a guanosine in RNA + lactate <=> an N(2)-(1-hydroxy-2-oxopropyl)-guanosine in RNA + H2O [generic compartment 1]. Genes: PARK7
- a guanosine in RNA + glycolate <=> an N(2)-(1-hydroxy-2-oxoethyl)-guanosine in RNA + H2O [generic compartment 1]. Genes: PARK7
- a 2'-deoxyguanosine in DNA + glycolate <=> an N(2)-(1-hydroxy-2-oxoethyl)-2'-deoxyguanosine in DNA + H2O [generic compartment 1]. Genes: PARK7
- a 2'-deoxyguanosine in DNA + lactate <=> an N(2)-(1-hydroxy-2-oxopropyl)-2'-deoxyguanosine in DNA + H2O [generic compartment 1]. Genes: PARK7
- GMP + H(+) + glycolate <=> N(2)-(1-hydroxy-2-oxoethyl)-GMP + H2O [generic compartment 1]. Genes: PARK7
- N(6)-acetyl-L-lysyl-[protein] + H2O <=> L-lysyl-[protein] + acetate [generic compartment 1]. Genes: HDAC1 or HDAC2 or HDAC3
- ADP-beta-D-ribose + acetate <=> 1''-O-acetyl-ADP-alpha-D-ribose + H(+) + H2O [generic compartment 1]. Genes: ADPRHL2
- N(6)-(ADP-D-ribosyl)-L-lysyl-[protein] + nicotinamide <=> L-lysyl-[protein] + NAD(+) [generic compartment 1]. Genes: PARP3
- L-glutamyl-[protein] + NAD(+) <=> 5-O-(ADP-D-ribosyl)-L-glutamyl-[protein] + nicotinamide [generic compartment 1]. Genes: PARP1 or PARP3
- O-(ADP-D-ribosyl)-L-seryl-[protein] + nicotinamide <=> L-seryl-[protein] + NAD(+) [generic compartment 1]. Genes: PARP1
- L-tyrosyl-[protein] + NAD(+) <=> O-(ADP-D-ribosyl)-L-tyrosyl-[protein] + nicotinamide [generic compartment 1]. Genes: PARP1
- O-(ADP-D-ribosyl)-L-seryl-[protein] + H2O <=> L-seryl-[protein] + ADP-beta-D-ribose [generic compartment 1]. Genes: ADPRHL2
- L-arginyl-[protein] + 2 formaldehyde + 2 CO2 + 2 succinate <=> N(omega),N(omega)'-dimethyl-L-arginyl-[protein] + 2 2-oxoglutarate + 2 O2 [generic compartment 1]. Genes: JMJD6
- (5S)-5-hydroxy-L-lysyl-[protein] + CO2 + succinate <=> L-lysyl-[protein] + 2-oxoglutarate + O2 [generic compartment 1]. Genes: JMJD6
- N(omega)-methyl-L-arginyl-[protein] + formaldehyde + CO2 + succinate <=> N(omega),N(omega)'-dimethyl-L-arginyl-[protein] + 2-oxoglutarate + O2 [generic compartment 1]. Genes: JMJD6
- a 5'-end methyltriphosphate-guanosine-ribonucleotide-snRNA + 2-oxoglutarate + O2 <=> a 5'-end triphospho-guanosine-ribonucleotide-snRNA + formaldehyde + CO2 + succinate [generic compartment 1]. Genes: JMJD6
- 5-amino-1-(5-phospho-beta-D-ribosyl)imidazole-4-carboxamide + 10-formyldihydrofolate <=> 5-formamido-1-(5-phospho-D-ribosyl)imidazole-4-carboxamide + 7,8-dihydrofolate [generic compartment 1]. Genes: ATIC
- (9S,10R)-epoxy-octadecanoate + H(+) + 1-octadecanoyl-sn-glycero-3-phosphoserine <=> 1-octadecanoyl-2-(9,10-epoxyoctadecanoyl)-sn-glycero-3-phospho-L-serine + H2O [generic compartment 1]. Genes: ABHD12
- H(+) + (R)-10-hydroxyoctadecanoate + 1-octadecanoyl-sn-glycero-3-phosphoserine <=> 1-octadecanoyl-2-(10-hydroxyoctadecanoyl)-sn-glycero-3-phospho-L-serine + H2O [generic compartment 1]. Genes: ABHD12
- H(+) + (R)-10-hydroxyoctadecanoate + 1-hexadecanoyl-sn-glycero-3-phospho-L-serine <=> 1-hexadecanoyl-2-(10-hydroxyoctadecanoyl)-sn-glycero-3-phospho-L-serine + H2O [generic compartment 1]. Genes: ABHD12
- N-terminal L-cysteinyl-[protein] + [protein]-C-terminal glycyl cholesterol ester <=> glycyl-L-cysteinyl-[protein] + cholesterol [generic compartment 1]. Genes: IHH or SHH
- (L-glutamyl)(n)-gamma-L-glutamyl-L-glutamyl-[protein] + L-glutamate <=> (L-glutamyl)(n+1)-gamma-L-glutamyl-L-glutamyl-[protein] + H2O [generic compartment 1]. Genes: AGTPBP1
- cytidine(32) in tRNA(Arg)(CCU) + S-adenosyl-L-methionine <=> N(3)-methylcytidine(32) in tRNA(Arg)(CCU) + S-adenosyl-L-homocysteine [generic compartment 1]. Genes: METTL2B
- N(6)-methyl-L-lysyl-[protein] + 2-oxoglutarate + O2 <=> L-lysyl-[protein] + formaldehyde + CO2 + succinate [generic compartment 1]. Genes: RIOX1
- a cytidine in mRNA + S-adenosyl-L-methionine <=> a 5-methylcytidine in mRNA + S-adenosyl-L-homocysteine [generic compartment 1]. Genes: NSUN2
- cytidine(50) in tRNA + S-adenosyl-L-methionine <=> 5-methylcytidine(50) in tRNA + S-adenosyl-L-homocysteine [generic compartment 1]. Genes: NSUN2
- octadecanoyl-[ACP] + H2O <=> holo-[ACP] + octadecanoate [generic compartment 1]. Genes: FAS
- tetracosanoyl-CoA + diphosphate + AMP <=> CoA + ATP + tetracosanoate [generic compartment 1]. Genes: ACSBG2
- O-phospho-L-seryl-[protein] + GDP <=> L-seryl-[protein] + GTP [generic compartment 1]. Genes: PCK1
- (5Z,8Z,11Z,14Z)-eicosatetraenoate + glycine <=> N-(5Z,8Z,11Z,14Z)-eicosatetraenoyl-glycine + H2O [generic compartment 1]. Genes: PM20D1
- (5Z,8Z,11Z,14Z)-eicosatetraenoate + L-serine <=> N-(5Z,8Z,11Z,14Z-eicosatetraenoyl)-L-serine + H2O [generic compartment 1]. Genes: PM20D1
- hexadecanoate + L-phenylalanine <=> N-hexadecanoyl-L-phenylalanine + H2O [generic compartment 1]. Genes: PM20D1
- octadecanoate + L-phenylalanine <=> N-octadecanoyl-L-phenylalanine + H2O [generic compartment 1]. Genes: PM20D1
- N-(4Z,7Z,10Z,13Z,16Z,19Z-docosahexaenoyl)-L-phenylalanine + H2O <=> (4Z,7Z,10Z,13Z,16Z,19Z)-docosahexaenoate + L-phenylalanine [generic compartment 1]. Genes: PM20D1
- L-asparagine + (9Z)-octadecenoate <=> N-(9Z-octadecenoyl)-L-asparagine + H2O [generic compartment 1]. Genes: PM20D1
- (9Z)-octadecenoate + L-methionine <=> N-(9Z-octadecenoyl)-L-methionine + H2O [generic compartment 1]. Genes: PM20D1
- (9Z)-octadecenoate + L-tryptophan <=> N-(9Z-octadecenoyl)-L-tryptophan + H2O [generic compartment 1]. Genes: PM20D1
- (9Z)-octadecenoate + L-tyrosine <=> N-(9Z-octadecenoyl)-L-tyrosine + H2O [generic compartment 1]. Genes: PM20D1
- N-(9Z-octadecenoyl)-L-lysine + H2O <=> L-lysine + (9Z)-octadecenoate [generic compartment 1]. Genes: PM20D1
- tRNA(Gln) + ATP + L-glutamate <=> L-glutamyl-tRNA(Gln) + diphosphate + AMP [generic compartment 1]. Genes: EARS2
- L-cysteinyl-[protein] + S-adenosyl-L-methionine <=> S-methyl-L-cysteinyl-[protein] + S-adenosyl-L-homocysteine [generic compartment 1]. Genes: DNMT3A
- L-glutaminyl-[protein] + serotonin <=> 5-serotonyl-L-glutamyl-[protein] + NH4(+) [generic compartment 1]. Genes: TGM2
- L-glutaminyl-[protein] + dopamine <=> 5-dopaminyl-L-glutamyl-[protein] + NH4(+) [generic compartment 1]. Genes: TGM2
- L-glutaminyl-[protein] + (R)-noradrenaline <=> 5-(R)-noradrenalinyl-L-glutamyl-[protein] + NH4(+) [generic compartment 1]. Genes: TGM2
- L-glutaminyl-[protein] + histamine <=> 5-histaminyl-L-glutamyl-[protein] + NH4(+) [generic compartment 1]. Genes: TGM2
- L-cysteinyl-[protein] + S-nitroso-L-cysteinyl-[GAPDH] <=> L-cysteinyl-[GAPDH] + S-nitroso-L-cysteinyl-[protein] [generic compartment 1]. Genes: GAPDH
- L-histidyl-[protein] + S-adenosyl-L-methionine <=> S-adenosyl-L-homocysteine + N(pros)-methyl-L-histidyl-[protein] [generic compartment 1]. Genes: METTL9
- 1D-myo-inositol 1,3,4,6-tetrakisphosphate + ADP + H(+) <=> 1D-myo-inositol 3,4,6-trisphosphate + ATP [generic compartment 1]. Genes: ITPK1
- (9Z)-octadecenoyl-CoA + 1-(9Z-octadecenoyl)-sn-glycero-3-phosphate <=> CoA + 1,2-di-(9Z-octadecenoyl)-sn-glycero-3-phosphate [generic compartment 1]. Genes: GPAT3 or LCLAT1
- S-nitrosoglutathione + NADPH + H(+) <=> NADP(+) + S-(hydroxysulfenamide)glutathione [generic compartment 1]. Genes: AKR1A1
- UDP + 3-O-[alpha-D-Xyl-(1->3)-beta-D-GlcA-(1->4)-beta-D-Xyl-(1->4)-Rib-ol-P-Rib-ol-P-3-beta-D-GalNAc-(1->3)-beta-D-GlcNAc-(1->4)-(O-6-P-alpha-D-Man)]-Thr-[protein] <=> UDP-alpha-D-xylose + 3-O-[beta-D-GlcA-(1->3)-beta-D-Xyl-(1->4)-Rib-ol-P-Rib-ol-P-3-beta-D-GalNAc-(1->3)-beta-D-GlcNAc-(1->4)-(O-6-P-alpha-D-Man)]-Thr-[protein] [generic compartment 1]. Genes: LARGE1 or LARGE2
- NADH + 2-dehydro-3-deoxy-D-gluconate + 2 H(+) <=> NAD(+) + 3-deoxyglucosone + H2O [generic compartment 1]. Genes: ALDH1A1
- NADH + 2 H(+) + (E)-4-hydroxynon-2-enoate <=> NAD(+) + (E)-4-hydroxynon-2-enal + H2O [generic compartment 1]. Genes: ALDH1A1
- malonaldehyde + NAD(+) + H2O <=> NADH + 3-oxopropanoate + 2 H(+) [generic compartment 1]. Genes: ALDH1A1
- adenosine 3',5'-bisphosphate + propanoyl-4'-phosphopantetheine + 2 H(+) <=> propanoyl-CoA + H2O [generic compartment 1]. Genes: NUDT19
- adenosine 3',5'-bisphosphate + 2 H(+) + malonyl-4'-phosphopantetheine <=> malonyl-CoA + H2O [generic compartment 1]. Genes: NUDT19
- adenosine 3',5'-bisphosphate + succinyl-4'-phosphopantetheine + 2 H(+) <=> succinyl-CoA + H2O [generic compartment 1]. Genes: NUDT19
- adenosine 3',5'-bisphosphate + S-(4,8-dimethylnonanoyl)-4'-phosphopantetheine + 2 H(+) <=> 4,8-dimethylnonanoyl-CoA + H2O [generic compartment 1]. Genes: NUDT19
- adenosine 3',5'-bisphosphate + S-(6Z-octenoyl)-4'-phosphopantetheine + 2 H(+) <=> (6Z)-octenoyl-CoA + H2O [generic compartment 1]. Genes: NUDT19
- adenosine 3',5'-bisphosphate + S-(9Z,12Z,15Z-octadecatrienoyl)-4'-phosphopantetheine + 2 H(+) <=> (9Z,12Z,15Z)-octadecatrienoyl-CoA + H2O [generic compartment 1]. Genes: NUDT19
- adenosine 3',5'-bisphosphate + S-(9Z,12Z-octadecadienoyl)-4'-phosphopantetheine + 2 H(+) <=> (9Z,12Z)-octadecadienoyl-CoA + H2O [generic compartment 1]. Genes: NUDT19
- adenosine 3',5'-bisphosphate + S-(9Z-hexadecenoyl)-4'-phosphopantetheine + 2 H(+) <=> (9Z)-hexadecenoyl-CoA + H2O [generic compartment 1]. Genes: NUDT19
- adenosine 3',5'-bisphosphate + S-(9Z-tetradecenoyl)-4'-phosphopantetheine + 2 H(+) <=> (9Z)-tetradecenoyl-CoA + H2O [generic compartment 1]. Genes: NUDT19
- a 1,2-diacyl-sn-glycero-3-phosphoethanolamine + [protein]-C-terminal L-amino acid-glycine <=> [protein]-C-terminal L-amino acid-glycyl-phosphatidylethanolamide + H2O [generic compartment 1]. Genes: ATG4A or ATG4B
- a 1,2-diacyl-sn-glycero-3-phospho-L-serine + [protein]-C-terminal L-amino acid-glycine <=> [protein]-C-terminal L-amino acid-glycyl-phosphatidylserine + H2O [generic compartment 1]. Genes: ATG4B
- a 5'-end phospho-adenosine-phospho-ribonucleoside in mRNA + (R)-4'-phosphopantetheine <=> a 5'-end CoA-ribonucleoside in mRNA + H2O [generic compartment 1]. Genes: NUDT19
- H(+) + triphosphate + 2'-deoxyadenosine <=> dATP + H2O [generic compartment 1]. Genes: SAMHD1
- adenosine 3',5'-bisphosphate + 3,3',5'-triiodo-L-thyronine sulfate + H(+) <=> 3'-phosphoadenylyl sulfate + 3,3',5'-triiodo-L-thyronine [generic compartment 1]. Genes: SULT1B1
- UDP + 3-O-{beta-D-GlcA-(1->[3)-alpha-D-Xyl-(1->3)-beta-D-GlcA-(1->](n)-4)-beta-D-Xyl-(1->4)-Rib-ol-P-Rib-ol-P-3-beta-D-GalNAc-(1->3)-beta-D-GlcNAc-(1->4)-O-6-P-alpha-D-Man}-L-Thr-[protein] <=> UDP-alpha-D-glucuronate + 3-O-{(1->[3)-alpha-D-Xyl-(1->3)-beta-D-GlcA-(1->](n)-4)-beta-D-Xyl-(1->4)-Rib-ol-P-Rib-ol-P-3-beta-D-GalNAc-(1->3)-beta-D-GlcNAc-(1->4)-O-6-P-alpha-D-Man}-L-Thr-[protein] [generic compartment 1]. Genes: LARGE1 or LARGE2
- UDP + 3-O-{(1->[3)-alpha-D-Xyl-(1->3)-beta-D-GlcA-(1->](n+1)-4)-beta-D-Xyl-(1->4)-Rib-ol-P-Rib-ol-P-3-beta-D-GalNAc-(1->3)-beta-D-GlcNAc-(1->4)-O-6-P-alpha-D-Man}-L-Thr-[protein] <=> UDP-alpha-D-xylose + 3-O-{beta-D-GlcA-(1->[3)-alpha-D-Xyl-(1->3)-beta-D-GlcA-(1->](n)-4)-beta-D-Xyl-(1->4)-Rib-ol-P-Rib-ol-P-3-beta-D-GalNAc-(1->3)-beta-D-GlcNAc-(1->4)-O-6-P-alpha-D-Man}-L-Thr-[protein] [generic compartment 1]. Genes: LARGE1 or LARGE2
- ADP-beta-D-ribose + nicotinamide <=> alpha-NAD(+) + H(+) + H2O [generic compartment 1]. Genes: ADPRHL2
- N(6)-(2E)-butenoyl-L-lysyl-[protein] + H2O <=> L-lysyl-[protein] + (2E)-2-butenoate [generic compartment 1]. Genes: HDAC1 or HDAC2 or HDAC3
- N(6)-(2-hydroxyisobutanoyl)-L-lysyl-[protein] + H2O <=> L-lysyl-[protein] + 2-hydroxy-2-methylpropanoate [generic compartment 1]. Genes: HDAC2 or HDAC3
- IMP + 2'-deoxyinosine <=> inosine + dIMP [generic compartment 1]. Genes: NT5C2
- IMP + 2'-deoxyguanosine <=> inosine + dGMP [generic compartment 1]. Genes: NT5C2
- GMP + inosine <=> IMP + guanosine [generic compartment 1]. Genes: NT5C2
- IMP + uridine <=> inosine + UMP [generic compartment 1]. Genes: NT5C2
- IMP + cytidine <=> CMP + inosine [generic compartment 1]. Genes: NT5C2
- IMP + adenosine <=> inosine + AMP [generic compartment 1]. Genes: NT5C2
- an N(4)-{beta-D-GlcNAc-(1->2)-alpha-D-Man-(1->3)-[alpha-D-Man-(1->6)]-beta-D-Man-(1->4)-beta-D-GlcNAc-(1->4)-beta-D-GlcNAc}-L-asparaginyl-[protein] + UDP-N-acetyl-alpha-D-glucosamine <=> UDP + an N(4)-{beta-D-GlcNAc-(1->2)-[beta-D-GlcNAc-(1->4)]-alpha-D-Man-(1->3)-[alpha-D-Man-(1->6)]-beta-D-Man-(1->4)-beta-D-GlcNAc-(1->4)-beta-D-GlcNAc}-L-asparaginyl-[protein] [generic compartment 1]. Genes: MGAT4A
- UDP + an N(4)-{beta-D-GlcNAc-(1->2)-[beta-D-GlcNAc-(1->4)]-alpha-D-Man-(1->3)-[beta-D-GlcNAc-(1->2)-[beta-D-GlcNAc-(1->6)]-alpha-D-Man-(1->6)]-beta-D-Man-(1->4)-beta-D-GlcNAc-(1->4)-beta-D-GlcNAc}-L-asparaginyl-[protein] <=> UDP-N-acetyl-alpha-D-glucosamine + an N(4)-{beta-D-GlcNAc-(1->2)-alpha-D-Man-(1->3)-[beta-D-GlcNAc-(1->2)-[beta-D-GlcNAc-(1->6)]-alpha-D-Man-(1->6)]-beta-D-Man-(1->4)-beta-D-GlcNAc-(1->4)-beta-D-GlcNAc}-L-asparaginyl-[protein] [generic compartment 1]. Genes: MGAT4A
- an N(4)-{beta-D-GlcNAc-(1->2)-alpha-D-Man-(1->3)-[beta-D-GlcNAc-(1->2)-alpha-D-Man-(1->6)]-beta-D-Man-(1->4)-beta-D-GlcNAc-(1->4)-[alpha-L-Fuc-(1->6)]-beta-D-GlcNAc}-L-asparaginyl-[protein] + UDP-N-acetyl-alpha-D-glucosamine <=> UDP + N(4)-{beta-D-GlcNAc-(1->2)-[beta-D-GlcNAc-(1->4)]-alpha-D-Man-(1->3)-[beta-D-GlcNAc-(1->2)-alpha-D-Man-(1->6)]-beta-D-Man-(1->4)-beta-D-GlcNAc-(1->4)-[alpha-L-Fuc-(1->6)]-beta-D-GlcNAc}-asparaginyl-[protein] [generic compartment 1]. Genes: MGAT4A
- UDP + an N(4)-{beta-D-GlcNAc-(1->2)-[beta-D-GlcNAc-(1->4)]-alpha-D-Man-(1->3)-[beta-D-Gal-(1->4)-beta-D-GlcNAc-(1->2)-alpha-D-Man-(1->6)]-beta-D-Man-(1->4)-beta-D-GlcNAc-(1->4)-beta-D-GlcNAc}-L-asparaginyl-[protein] <=> UDP-N-acetyl-alpha-D-glucosamine + an N(4)-{beta-D-GlcNAc-(1->2)-alpha-D-Man-(1->3)-[beta-D-Gal-(1->4)-beta-D-GlcNAc-(1->2)-alpha-D-Man-(1->6)]-beta-D-Man-(1->4)-beta-D-GlcNAc-(1->4)-beta-D-GlcNAc}-L-asparaginyl-[protein] [generic compartment 1]. Genes: MGAT4A
- UDP + N(4)-{beta-D-GlcNAc-(1->2)-[beta-D-GlcNAc-(1->4)]-alpha-D-Man-(1->3)-[alpha-D-Man-(1->3)-{alpha-D-Man-(1->6)}-alpha-D-Man-(1->6)]-beta-D-Man-(1->4)-beta-D-GlcNAc-(1->4)-beta-D-GlcNAc}-asparaginyl-[protein] <=> UDP-N-acetyl-alpha-D-glucosamine + N(4)-{beta-D-GlcNAc-(1->2)-alpha-D-Man-(1->3)-[alpha-D-Man-(1->3)-{alpha-D-Man-(1->6)}-alpha-D-Man-(1->6)]-beta-D-Man-(1->4)-beta-D-GlcNAc-(1->4)-beta-D-GlcNAc}-asparaginyl-[protein] [generic compartment 1]. Genes: MGAT4A
- UDP + N(4)-{beta-D-GlcNAc-(1->2)-[beta-D-GlcNAc-(1->4)]-alpha-D-Man-(1->3)-beta-D-Man-(1->4)-beta-D-GlcNAc-(1->4)-beta-D-GlcNAc}-asparaginyl-[protein] <=> UDP-N-acetyl-alpha-D-glucosamine + N(4)-{beta-D-GlcNAc-(1->2)-alpha-D-Man-(1->3)-beta-D-Man-(1->4)-beta-D-GlcNAc-(1->4)-beta-D-GlcNAc}-asparaginyl-[protein] [generic compartment 1]. Genes: MGAT4A
- 1D-myo-inositol 1,3,4,6-tetrakisphosphate + 1D-myo-inositol 3,4,5,6-tetrakisphosphate <=> 1D-myo-inositol 1,3,4-trisphosphate + 1D-myo-inositol 1,3,4,5,6-pentakisphosphate [generic compartment 1]. Genes: ITPK1
- 1D-myo-inositol 3,4,5,6-tetrakisphosphate + 1D-myo-inositol 1,3,4,5-tetrakisphosphate <=> 1D-myo-inositol 1,3,4-trisphosphate + 1D-myo-inositol 1,3,4,5,6-pentakisphosphate [generic compartment 1]. Genes: ITPK1
- Met-enkephalin + L-arginyl-L-phenylalanine <=> Met-enkephalin-Arg-Phe + H2O [generic compartment 1]. Genes: ACE
- bradykinin(1-7) + L-Phe-L-Arg <=> bradykinin + H2O [generic compartment 1]. Genes: ACE
- goralatide + H2O <=> unnamed compound MNXM1366080 (id of the beta release) + unnamed compound MNXM1378410 (id of the beta release) [generic compartment 1]. Genes: ACE
- unnamed compound MNXM1386712 (id of the beta release) + unnamed compound MNXM1386719 (id of the beta release) <=> substance P + H2O [generic compartment 1]. Genes: ACE
- unnamed compound MNXM1386713 (id of the beta release) + unnamed compound MNXM1386718 (id of the beta release) <=> substance P + H2O [generic compartment 1]. Genes: ACE
- unnamed compound MNXM1386715 (id of the beta release) + unnamed compound MNXM1386716 (id of the beta release) <=> substance P + H2O [generic compartment 1]. Genes: ACE
- neurotensin + H2O <=> neurotensin(1-11) + L-isoleucyl-L-leucine [generic compartment 1]. Genes: ACE
- L-histidyl-[protein] + NAD(+) <=> N(tele)-(ADP-D-ribosyl)-L-histidyl-[protein] + nicotinamide [generic compartment 1]. Genes: PARP1
- NADH + all-trans-13,14-dihydroretinoate + 2 H(+) <=> NAD(+) + all-trans-13,14-dihydroretinal + H2O [generic compartment 1]. Genes: ALDH1A2
- AH2 + (9Z,12Z)-octadecadienoate + O2 <=> A + (9R)-hydroxy-(10E,12Z)-octadecadienoate + H2O [generic compartment 1]. Genes: PTGS2
- AH2 + (9Z,12Z)-octadecadienoate + O2 <=> A + (13S)-hydroxy-(9Z,11E)-octadecadienoate + H2O [generic compartment 1]. Genes: PTGS2
- AH2 + (9Z,12Z)-octadecadienoate + O2 <=> A + (13R)-hydroxy-(9Z,11E)-octadecadienoate + H2O [generic compartment 1]. Genes: PTGS2
- AH2 + (9Z,12Z)-octadecadienoate + O2 <=> (9S)-hydroxy-(10E,12Z)-octadecadienoate + A + H2O [generic compartment 1]. Genes: PTGS2
- nitrite + Fe(II)-heme b-[protein] <=> nitric oxide + Fe(III)-heme b-[protein] + H2O [generic compartment 1]. Genes: MB
- a 1-acyl-sn-glycero-3-phosphocholine + a triacylglycerol <=> a 1,2-diacyl-sn-glycero-3-phosphocholine + a 1,2-diacylglycerol [generic compartment 1]. Genes: TMEM68
- a 1-O-alkyl-2-acyl-sn-glycero-3-phosphocholine + a 1,2-diacylglycerol <=> a 1-O-alkyl-sn-glycero-3-phosphocholine + a triacylglycerol [generic compartment 1]. Genes: TMEM68
- NADP(+) + sulfinamide-CoA <=> NADPH + H(+) + S-nitroso-CoA [generic compartment 1]. Genes: AKR1A1
- (R)-malate + a quinone <=> enol-oxaloacetate + a quinol [generic compartment 1]. Genes: SDHA or SDHB
- (S)-malate + a quinone <=> enol-oxaloacetate + a quinol [generic compartment 1]. Genes: SDHA or SDHB
- CDP + GTP <=> GDP + CTP [generic compartment 1]. Genes: AK1
- GDP + dTTP <=> GTP + dTDP [generic compartment 1]. Genes: AK1
- GDP + dATP <=> GTP + dADP [generic compartment 1]. Genes: AK1
- GDP + dCTP <=> GTP + dCDP [generic compartment 1]. Genes: AK1
- ADP + dADP <=> AMP + dATP [generic compartment 1]. Genes: AK1
- H(+) + triphosphate + thymidine <=> dTTP + H2O [generic compartment 1]. Genes: SAMHD1
- H(+) + triphosphate + 2'-deoxycytidine <=> dCTP + H2O [generic compartment 1]. Genes: SAMHD1
- L-lysyl-[protein] + (S)-lactate <=> N(6)-[(S)-lactoyl]-L-lysyl-[protein] + H2O [generic compartment 1]. Genes: HDAC1 or HDAC2 or HDAC3
- eicosanoyl-CoA + 2 NADPH + 2 H(+) <=> CoA + 2 NADP(+) + eicosan-1-ol [generic compartment 1]. Genes: FAR1
- CoA + 2 NADP(+) + 16-methylheptadecan-1-ol <=> 2 NADPH + 2 H(+) + 16-methylheptadecanoyl-CoA [generic compartment 1]. Genes: FAR1
- CoA + 2 NADP(+) + 18-methylnonadecan-1-ol <=> 2 NADPH + 2 H(+) + 18-methylnonadecanoyl-CoA [generic compartment 1]. Genes: FAR1
- dATP + dAMP <=> 2 dADP [generic compartment 1]. Genes: AK1
- [protein]-peptidylproline (omega=0) <=> [protein]-peptidylproline (omega=180) [generic compartment 1]. Genes: PPIB or PPIL3
